DUMP biosynthesis in Trichinella murrelli

Class: Pyrimidine metabolism. Proteins placed by automatic annotation (unreviewed entries).

Sub-pathway: dUMP from dCTP (dUTP route)
Step 2 of 2: dUTP diphosphatase (EC 3.6.1.23). Genes: Dut (T05_3503, A0A0V0U9Q6)
  dUTP + H2O = dUMP + diphosphate + H(+) [RHEA:10248]
